Pathway: Pyruvate metabolism - Mycoplasmopsis citelli
KEGG pathway mcit00620
Organism: Mycoplasmopsis citelli (Prokaryotes > Bacteria > Mycoplasmatota > Mycoplasmopsis)
Projected from a reference pathway through KEGG orthologs, so not all of it need apply to this organism.
Only part of this genome's gene assignments is listed here.
Class: Metabolism > Carbohydrate metabolism

Pyruvate oxidation, pyruvate => acetyl-CoA (module M00307, complete in this genome):
Step 1: Pyruvate + Thiamin diphosphate => 2-(alpha-Hydroxyethyl)thiamine diphosphate. Pyruvate + Thiamin diphosphate <=> 2-(alpha-Hydroxyethyl)thiamine diphosphate + CO2 (R00014, EC 1.2.4.1). Catalysed by pyruvate dehydrogenase E1 component subunit alpha: pdhA (NCTC10181_00161); pyruvate dehydrogenase E1 component subunit beta: pdhB (NCTC10181_00160).
Step 2: 2-(alpha-Hydroxyethyl)thiamine diphosphate + Enzyme N6-(lipoyl)lysine <=> [Dihydrolipoyllysine-residue acetyltransferase] S-acetyldihydrolipoyllysine + Thiamin diphosphate (R03270, EC 1.2.4.1). Catalysed by pyruvate dehydrogenase E1 component subunit alpha: pdhA; pyruvate dehydrogenase E1 component subunit beta: pdhB.
Step 3: [Dihydrolipoyllysine-residue acetyltransferase] S-acetyldihydrolipoyllysine <=> Acetyl-CoA + Enzyme N6-(dihydrolipoyl)lysine. Acetyl-CoA + Enzyme N6-(dihydrolipoyl)lysine <=> CoA + [Dihydrolipoyllysine-residue acetyltransferase] S-acetyldihydrolipoyllysine (R02569, EC 2.3.1.12). Catalysed by pyruvate dehydrogenase E2 component (dihydrolipoyllysine-residue acetyltransferase): pdhC_2 (NCTC10181_00159).
* Alternative to steps 1-3: Pyruvate => Acetyl-CoA. Pyruvate + CoA + NAD+ <=> Acetyl-CoA + CO2 + NADH + H+ (R00209, EC 1.2.1.104). Catalysed by pyruvate dehydrogenase E1 component subunit alpha: pdhA; pyruvate dehydrogenase E1 component subunit beta: pdhB; dihydrolipoyl dehydrogenase: pdhC_1 (NCTC10181_00158); pyruvate dehydrogenase E2 component (dihydrolipoyllysine-residue acetyltransferase): pdhC_2.
Step 4: Enzyme N6-(dihydrolipoyl)lysine <=> Enzyme N6-(lipoyl)lysine. Enzyme N6-(dihydrolipoyl)lysine + NAD+ <=> Enzyme N6-(lipoyl)lysine + NADH + H+ (R07618, EC 1.8.1.4). Catalysed by dihydrolipoyl dehydrogenase: pdhC_1.

Phosphate acetyltransferase-acetate kinase pathway, acetyl-CoA => acetate (module M00579, complete in this genome):
Step 1: Acetyl-CoA <=> Acetyl phosphate. Acetyl-CoA + Orthophosphate <=> CoA + Acetyl phosphate (R00230, EC 2.3.1.8). Catalysed by phosphate acetyltransferase: eutD (NCTC10181_00439).
Step 2: Acetyl phosphate <=> Acetate. ATP + Acetate <=> ADP + Acetyl phosphate (R00315, EC 2.7.2.1). Catalysed by acetate kinase: ackA (NCTC10181_00438).

Further reactions:
* Phosphoenolpyruvate => Pyruvate. ATP + Pyruvate <=> ADP + Phosphoenolpyruvate (R00200, EC 2.7.1.40). Catalysed by pyruvate kinase: pyk (NCTC10181_00434).
* (R)-Lactate <=> Pyruvate. (R)-Lactate + NAD+ <=> Pyruvate + NADH + H+ (R00704, EC 1.1.1.28). Catalysed by D-lactate dehydrogenase: ldhA2 (NCTC10181_00289).
* Phosphoenolpyruvate => Pyruvate. Nucleoside triphosphate + Pyruvate <=> NDP + Phosphoenolpyruvate (R02320, EC 2.7.1.40). Catalysed by pyruvate kinase: pyk.
* (S)-Lactate <=> Pyruvate. (S)-Lactate + NAD+ <=> Pyruvate + NADH + H+ (R00703, EC 1.1.1.27). Catalysed by L-lactate dehydrogenase: ldh (NCTC10181_00576).
* Acetaldehyde <=> Acetate. Acetaldehyde + NAD+ + H2O <=> Acetate + NADH + H+ (R00710, EC 1.2.1.3). Catalysed by aldehyde dehydrogenase (NAD+): calB (NCTC10181_00566).

Modules complete in this genome:
* Phosphate acetyltransferase-acetate kinase pathway, acetyl-CoA => acetate (M00579)
* Pyruvate oxidation, pyruvate => acetyl-CoA (M00307)
